Organism: Cettia cetti. Proteins placed by automatic annotation (unreviewed entries).

Sub-pathway: D-glyceraldehyde 3-phosphate and beta-D-fructose 6-phosphate from D-ribose 5-phosphate and D-xylulose 5-phosphate (non-oxidative stage)
Step 2 of 3: transaldolase (EC 2.2.1.2). Genes: Taldo1 (CETCET_R00944, A0A7L3QDV5)
  D-sedoheptulose 7-phosphate + D-glyceraldehyde 3-phosphate = D-erythrose 4-phosphate + beta-D-fructose 6-phosphate [RHEA:17053]

Sub-pathway: D-ribulose 5-phosphate from D-glucose 6-phosphate (oxidative stage)
Step 3 of 3: phosphogluconate dehydrogenase (NADP(+)-dependent, decarboxylating) (EC 1.1.1.44). Genes: Pgd (CETCET_R01763, A0A7L3QE11)
  6-phospho-D-gluconate + NADP(+) = D-ribulose 5-phosphate + CO2 + NADPH [RHEA:10116]

Not placed at a step:
Other members. Genes: H6pd (CETCET_R08807, A0A7L3R4J1)

Pathway: pentose phosphate pathway (carbohydrate degradation) in Cettia cetti.
